16S rRNA modification in TM7 phylum oral taxon 952 TM7x

Genome GCA_005697395.1 (Other_Bacteria); 4 of 16 orthologous groups present.

- RsmA, 16S rRNA A1518 and A1519 N6-dimethyltransferase RsmA/KsgA/DIM1 (COG0030; EC 2.1.1.182): FBF38_02835 (QCT41695.1, 259 aa)
  adenosine(1518)/adenosine(1519) in 16S rRNA + 4 S-adenosyl-L-methionine = N(6)-dimethyladenosine(1518)/N(6)-dimethyladenosine(1519) in 16S rRNA + 4 S-adenosyl-L-homocysteine + 4 H(+)
- RsmD, 16S rRNA G966 N2-methylase RsmD (COG0742; EC 2.1.1.171): FBF38_02220 (QCT41582.1, 181 aa)
  guanosine(966) in 16S rRNA + S-adenosyl-L-methionine = N(2)-methylguanosine(966) in 16S rRNA + S-adenosyl-L-homocysteine + H(+)
- RmsH, 16S rRNA C1402 N4-methylase RsmH (COG0275; EC 2.1.1.199): FBF38_01170 (QCT41858.1, 305 aa)
  cytidine(1402) in 16S rRNA + S-adenosyl-L-methionine = N(4)-methylcytidine(1402) in 16S rRNA + S-adenosyl-L-homocysteine + H(+)
- RsuA, 16S rRNA U516 or 23S rRNA U2605 pseudouridylate synthase RsuA (COG1187; EC 5.4.99.19): FBF38_01295 (QCT41416.1, 234 aa)
  uridine(516) in 16S rRNA = pseudouridine(516) in 16S rRNA
Not found in this genome: RsmB (COG0144), RsmC (COG2813), RsmE (COG1385), RsmG (COG0357), RsmI (COG0313), RimM (COG0806), IMP4 (COG2136), Nop10 (COG2260), YbeY (COG0319), Tsr3 (COG2042), GAR1 (COG3277), RlmE (COG0293)
